One subsystem of EMBL GEMs Pseudomonas pelagia CL AP6, a genome-scale metabolic model of Pseudomonas pelagia CL AP6: 3 reactions and 2 genes.
The model file names no subsystems; reactions are grouped by the subsystem or pathway that their identifiers have in BiGG, VMH, KEGG or MetaCyc, so a group may be only a fragment of its pathway.

1. Histidinol phosphate transaminase, EC 2.6.1.9
   L-Glutamate + 3-(Imidazol-4-yl)-2-oxopropyl phosphate → 2-Oxoglutarate + H+ + L-Histidinol phosphate  (cytosol)
   Genes: WP_022961935.1

2. L methionine S oxide reductase  trdrd, EC 1.8.4.13, 1.8.4.14
   Reduced thioredoxin + L Methionine S oxide → H2O + L-Methionine + Oxidized thioredoxin  (cytosol)
   Genes: WP_022961952.1

3. L methionine S oxide reductase  H2O2
   Hydrogen peroxide + L-Methionine → H2O + L Methionine S oxide  (cytosol)
   Genes: WP_022961952.1

Genes: WP_022961935.1, WP_022961952.1

Subsystem: Amino acids and related molecules